# Protein homeostasis > proteolysis > serine-type peptidase activities > S8-class protease (subtilisin) families > protease (SBT1)

Organism: Cucumis sativus
Source: MapMan bin assignment (MapMan store resource 536)

Genes assigned to this bin (11):
csav3_1g041110 csav3_3g028410 csav3_5g013690 csav3_2g015990 csav3_7g034030 csav3_3g016510 csav3_6g043840 csav3_5g013680 csav3_7g034370 csav3_2g026250 csav3_2g026160

Identifier: 19.4.2.1.1
Parent bin: Protein homeostasis > proteolysis > serine-type peptidase activities > S8-class protease (subtilisin) families
